Peptidoglycan biosynthesis in Tessaracoccus antarcticus

Class: Cell wall biogenesis. Proteins placed by automatic annotation (unreviewed entries).

Member: D-alanine--D-alanine ligase (EC 6.3.2.4). Genes: ddl (EAX62_12580, A0A3M0G2E0), ddl (EAX62_02295, A0A3M0G987)
  2 D-alanine + ATP = D-alanyl-D-alanine + ADP + phosphate + H(+) [RHEA:11224]
Member: UDP-N-acetylmuramate dehydrogenase (EC 1.3.1.98). Genes: murB (EAX62_13720, A0A3M0G0G0)
  UDP-N-acetyl-alpha-D-muramate + NADP(+) = UDP-N-acetyl-3-O-(1-carboxyvinyl)-alpha-D-glucosamine + NADPH + H(+) [RHEA:12248]
Member: glutamate racemase (EC 5.1.1.3). Genes: murI (EAX62_07020, A0A3M0GE11)
  L-glutamate = D-glutamate [RHEA:12813]
Member: UDP-N-acetylmuramoyl-L-alanine--D-glutamate ligase (EC 6.3.2.9). Genes: murD (EAX62_07985, A0A3M0GDM3)
  UDP-N-acetyl-alpha-D-muramoyl-L-alanine + D-glutamate + ATP = UDP-N-acetyl-alpha-D-muramoyl-L-alanyl-D-glutamate + ADP + phosphate + H(+) [RHEA:16429]
Member: UDP-N-acetylmuramate--L-alanine ligase (EC 6.3.2.8). Genes: murC (EAX62_08000, A0A3M0GQY9)
  UDP-N-acetyl-alpha-D-muramate + L-alanine + ATP = UDP-N-acetyl-alpha-D-muramoyl-L-alanine + ADP + phosphate + H(+) [RHEA:23372]
Member: UDP-N-acetylmuramoyl-L-alanyl-D-glutamate--2,6-diaminopimelate ligase (EC 6.3.2.13). Genes: murE (EAX62_07970, A0A3M0G3Y7)
  UDP-N-acetyl-alpha-D-muramoyl-L-alanyl-D-glutamate + meso-2,6-diaminopimelate + ATP = UDP-N-acetyl-alpha-D-muramoyl-L-alanyl-gamma-D-glutamyl-meso-2,6-diaminopimelate + ADP + phosphate + H(+) [RHEA:23676]
Member: UDP-N-acetylmuramoyl-tripeptide--D-alanyl-D-alanine ligase (EC 6.3.2.10). Genes: murF (EAX62_07975, A0A3M0G3Y8)
  D-alanyl-D-alanine + UDP-N-acetyl-alpha-D-muramoyl-L-alanyl-gamma-D-glutamyl-meso-2,6-diaminopimelate + ATP = UDP-N-acetyl-alpha-D-muramoyl-L-alanyl-gamma-D-glutamyl-meso-2,6-diaminopimeloyl-D-alanyl-D-alanine + ADP + phosphate + H(+) [RHEA:28374]
Member: phospho-N-acetylmuramoyl-pentapeptide-transferase (EC 2.7.8.13). Genes: mraY (EAX62_07980, A0A3M0GB24)
  UDP-N-acetyl-alpha-D-muramoyl-L-alanyl-gamma-D-glutamyl-meso-2,6-diaminopimeloyl-D-alanyl-D-alanine + di-trans,octa-cis-undecaprenyl phosphate = di-trans,octa-cis-undecaprenyl diphospho-N-acetyl-alpha-D-muramoyl-L-alanyl-D-glutamyl-meso-2,6-diaminopimeloyl-D-alanyl-D-alanine + UMP [RHEA:28386]
Member: undecaprenyldiphospho-muramoylpentapeptide beta-N-acetylglucosaminyltransferase (EC 2.4.1.227). Genes: murG (EAX62_07995, A0A3M0G4B5)
  di-trans,octa-cis-undecaprenyl diphospho-N-acetyl-alpha-D-muramoyl-L-alanyl-D-glutamyl-meso-2,6-diaminopimeloyl-D-alanyl-D-alanine + UDP-N-acetyl-alpha-D-glucosamine = di-trans,octa-cis-undecaprenyl diphospho-[N-acetyl-alpha-D-glucosaminyl-(1->4)]-N-acetyl-alpha-D-muramoyl-L-alanyl-D-glutamyl-meso-2,6-diaminopimeloyl-D-alanyl-D-alanine + UDP + H(+) [RHEA:31227]
Other members. Genes: EAX62_04675 (A0A3M0GBN9), EAX62_09270 (A0A3M0GGN0)
